A KEGG organism pathway
Organism: Gemmobacter fulvus (Prokaryotes > Bacteria > Alphaproteobacteria > Gemmobacter)
The steps and any description are KEGG's general ones. This genome's genes are matched to them by orthology.

[Reaction sequence 1 (genes listed for only part of it)]
Step 1: Sulfur-carrier protein => Adenylyl-[sulfur-carrier protein]. Reaction R07459. No gene is listed for this step.
Step 2: Adenylyl-[sulfur-carrier protein] => Thiocarboxy-[sulfur-carrier protein]. Reaction R07461. No gene is listed for this step.
Step 3: New starting compound: Glycine => Iminoglycine. Glycine + Oxygen <=> Iminoglycine + Hydrogen peroxide (R07463, EC 1.4.3.19). Catalysed by glycine oxidase: KM031_06820, thiO (KM031_18580).
Step 4: 1-Deoxy-D-xylulose 5-phosphate + Iminoglycine + Thiocarboxy-[sulfur-carrier protein] => 2-[(2R,5Z)-2-Carboxy-4-methylthiazol-5(2H)-ylidene]ethyl phosphate. 1-Deoxy-D-xylulose 5-phosphate + Iminoglycine + Thiocarboxy-[sulfur-carrier protein] <=> 2-[(2R,5Z)-2-Carboxy-4-methylthiazol-5(2H)-ylidene]ethyl phosphate + Sulfur-carrier protein + 2 H2O (R10247, EC 2.8.1.10). Catalysed by thiazole synthase: KM031_18570.
Step 5: 2-[(2R,5Z)-2-Carboxy-4-methylthiazol-5(2H)-ylidene]ethyl phosphate => 2-(2-Carboxy-4-methylthiazol-5-yl)ethyl phosphate. Reaction R09977. No gene is listed for this step.
Step 6: New starting compound: Aminoimidazole ribotide => 4-Amino-2-methyl-5-(phosphooxymethyl)pyrimidine. Aminoimidazole ribotide + S-Adenosyl-L-methionine <=> 4-Amino-2-methyl-5-(phosphooxymethyl)pyrimidine + 5'-Deoxyadenosine + L-Methionine + Formate + CO (R03472, EC 4.1.99.17). Catalysed by phosphomethylpyrimidine synthase: thiC (KM031_18585).
Step 7: 4-Amino-2-methyl-5-(phosphooxymethyl)pyrimidine => 4-Amino-5-hydroxymethyl-2-methylpyrimidine diphosphate. ATP + 4-Amino-2-methyl-5-(phosphooxymethyl)pyrimidine <=> ADP + 4-Amino-5-hydroxymethyl-2-methylpyrimidine diphosphate (R04509, EC 2.7.4.7). Catalysed by hydroxymethylpyrimidine/phosphomethylpyrimidine kinase: KM031_18555.
Step 8: 4-Amino-5-hydroxymethyl-2-methylpyrimidine diphosphate + 2-(2-Carboxy-4-methylthiazol-5-yl)ethyl phosphate => Thiamin monophosphate. 4-Amino-5-hydroxymethyl-2-methylpyrimidine diphosphate + 2-(2-Carboxy-4-methylthiazol-5-yl)ethyl phosphate <=> Thiamin monophosphate + Diphosphate + CO2 (R10712, EC 2.5.1.3). Catalysed by thiamine-phosphate pyrophosphorylase: KM031_07240, KM031_18565.
Step 9: Thiamin monophosphate => Thiamin diphosphate. Reaction R00617. No gene is listed for this step.

[Reaction sequence 2 (genes listed for only part of it)]
Step 1: 5-(2-Hydroxyethyl)-4-methylthiazole => 4-Methyl-5-(2-phosphooxyethyl)thiazole. Reaction R04448. No gene is listed for this step.
Step 2: New starting compound: 4-Amino-5-hydroxymethyl-2-methylpyrimidine => 4-Amino-2-methyl-5-(phosphooxymethyl)pyrimidine. ATP + 4-Amino-5-hydroxymethyl-2-methylpyrimidine <=> ADP + 4-Amino-2-methyl-5-(phosphooxymethyl)pyrimidine (R03471, EC 2.7.1.49). Catalysed by hydroxymethylpyrimidine/phosphomethylpyrimidine kinase: KM031_18555.
Step 3: 4-Amino-2-methyl-5-(phosphooxymethyl)pyrimidine => 4-Amino-5-hydroxymethyl-2-methylpyrimidine diphosphate. Reaction R04509 (KM031_18555), as in step 7 of reaction sequence 1.
Step 4: 4-Amino-5-hydroxymethyl-2-methylpyrimidine diphosphate + 4-Methyl-5-(2-phosphooxyethyl)thiazole => Thiamin monophosphate. 4-Amino-5-hydroxymethyl-2-methylpyrimidine diphosphate + 4-Methyl-5-(2-phosphooxyethyl)thiazole <=> Diphosphate + Thiamin monophosphate (R03223, EC 2.5.1.3). Catalysed by thiamine-phosphate pyrophosphorylase: KM031_07240, KM031_18565.

[Further reactions]
  Thiamin monophosphate => Thiamine. Thiamin monophosphate + H2O <=> Thiamine + Orthophosphate (R02135, EC 3.1.3.100). Catalysed by ribosome biogenesis GTPase / thiamine phosphate phosphatase: rsgA (KM031_02770).
  Thiamine => Thiamin diphosphate. ATP + Thiamine <=> AMP + Thiamin diphosphate (R00619, EC 2.7.6.2). Catalysed by thiamine pyrophosphokinase: KM031_04035.
  Thiamin diphosphate => Thiamin monophosphate. Thiamin diphosphate + H2O <=> Thiamin monophosphate + Orthophosphate (R00615, EC 3.6.1.-). Catalysed by ribosome biogenesis GTPase / thiamine phosphate phosphatase: rsgA.
  Thiamin diphosphate => Thiamin triphosphate. Thiamin diphosphate + ADP <=> Thiamin triphosphate + AMP (R11319, EC 2.7.4.3). Catalysed by adenylate kinase: KM031_12185, KM031_14075.
  D-Glyceraldehyde 3-phosphate + Pyruvate => 1-Deoxy-D-xylulose 5-phosphate. Pyruvate + D-Glyceraldehyde 3-phosphate <=> 1-Deoxy-D-xylulose 5-phosphate + CO2 (R05636, EC 2.2.1.7). Catalysed by 1-deoxy-D-xylulose-5-phosphate synthase: dxs (KM031_10765).
  [Enzyme]-cysteine + L-Cysteine => [Enzyme]-S-sulfanylcysteine. [Enzyme]-cysteine + L-Cysteine <=> [Enzyme]-S-sulfanylcysteine + L-Alanine (R07460, EC 2.8.1.7). Catalysed by cysteine desulfurase: KM031_01320.

This pathway is Thiamine metabolism - Gemmobacter fulvus.
KEGG pathway gfu00730
Class: Metabolism > Metabolism of cofactors and vitamins
